One subsystem of 2740517.4 (emmamglass/ProbioticsAndWomensHealth), a genome-scale metabolic model of Pseudomonas urethralis: 50 reactions and 62 genes.
The model file names no subsystems; reactions are grouped by the subsystem or pathway that their identifiers have in BiGG, VMH, KEGG or MetaCyc, so a group may be only a fragment of its pathway.
The model names genes by KEGG entries, such as txi:TH3_14525. These are probably homologs, not this organism's own genes.

1. Ferroxidase, Iron Ii:Oxygen Oxidoreductase, EC 1.16.3.1
   O2 + 4 Fe2+ + 4 H+ ⇌ 4 fe3 + 2 H2O  (cytosol)
   Genes: txi:TH3_14525 or dvn:HQ394_11640 or vin:AKJ08_2367 or pput:L483_29430 or ppt:PPS_4173 or ppg:PputGB1_0511

2. 3-vinylbacteriochlorophyllide-a:ferredoxin oxidoreductase
   Chlorophyllide + 2 H+ + Reducedferredoxin ⇌ 2-deacetyl-2-vinyl bacteriochlorophyllide a + Oxidizedferredoxin  (cytosol)
   Genes: msl:Msil_2052

3. 3-hydroxyethylbacteriochlorophyllide-a:ferredoxin oxidoreductase
   2-devinyl-2-hydroxyethylchlorophyllide a + 2 H+ + Reducedferredoxin ⇌ 3-Hydroxyethylbacteriochlorophyllide a + Oxidizedferredoxin  (cytosol)
   Genes: msl:Msil_2052

4. CobT, EC 2.4.2.21
   Dimethylbenzimidazole + Nicotinate ribonucleotide ⇌ H+ + Niacin + alpha-Ribazole 5'-phosphate  (cytosol)
   Genes: ppuh:B479_06430 or bpsa:BBU_1201

5. alpha-ribazole 5-phosphate phosphatase, EC 3.1.3.73
   alpha-Ribazole 5'-phosphate + H2O → alpha-Ribazole + Phosphate  (cytosol)
   Genes: ppw:PputW619_1239 or thep:DYI95_010310 or cpeg:CPELA_03320

6. Cobs, EC 2.7.8.26
   alpha-Ribazole + Adenosylcobinamide-GDP ⇌ H+ + GMP + Calomide  (cytosol)
   Genes: ppw:PputW619_1240

7. Atp:Cob(I)Alamin Co-Beta-Adenosyltransferase, EC 2.5.1.17
   Cbl + ATP ⇌ Calomide + Triphosphate  (cytosol)
   Genes: ppi:YSA_02434 or ppb:PPUBIRD1_4213

8. ATP:cobinamide Cobeta-adenosyltransferase, EC 2.5.1.17
   Cobinamide + ATP ⇌ Triphosphate + Adenosyl cobinamide  (cytosol)
   Genes: ppi:YSA_02434 or ppb:PPUBIRD1_4213

9. ATP:cob(I)yrinic acid-a,c-diamide Cobeta-adenosyltransferase, EC 2.5.1.17
   Cob(I)yrinate diamide + ATP ⇌ Adenosyl cobyrinate diamide + Triphosphate  (cytosol)
   Genes: ppi:YSA_02434 or ppb:PPUBIRD1_4213

10. adenosylcobyric acid synthase (glutamine-hydrolysing), EC 6.3.5.10
   4 H2O + 4 ATP + 4 L-Glutamine + Adenosyl cobyrinate diamide ⇌ Adenosylcobyric acid + 4 ADP + 4 Phosphate + 4 L-Glutamate + 4 H+  (cytosol)
   Genes: ppun:PP4_40940

11. Cobyrinate:L-Glutamine Amido-Ligase (Adp-Forming), EC 6.3.5.11
   2 H2O + 2 ATP + 2 L-Glutamine + Cobyrinate ⇌ Cob(II)yrinate diamide + 2 ADP + 2 Phosphate + 2 L-Glutamate + 2 H+  (cytosol)
   Genes: ppg:PputGB1_1272

12. rxn06887, EC 6.3.5.9
   2 H2O + 2 ATP + 2 L-Glutamine + Hydrogenobyrinate ⇌ Hydrogenobyrinate diamide + 2 ADP + 2 Phosphate + 2 L-Glutamate + 2 H+  (cytosol)
   Genes: ppg:PputGB1_1272

13. Hydrogenobyrinic-Acid-A,C-Diamide:Cobalt Cobalt-Ligase (Adp-Forming), EC 6.6.1.2
   H2O + ATP + Co2+ + Hydrogenobyrinate diamide ⇌ ADP + Phosphate + 5 H+ + Cob(II)yrinate diamide  (cytosol)
   Genes: ppw:PputW619_2773

14. Adenosylcobinamide-Phosphate Synthase, EC 6.3.1.10
   (R)-1-Aminopropan-2-yl phosphate + Adenosylcobyric acid + ATP ⇌ ADP + Phosphate + H+ + Adenosyl cobinamide phosphate  (cytosol)
   Genes: ppuh:B479_06415 or ppun:PP4_40960 or rhf:EUB48_06335 or thv:ADU37_CDS17790

15. rxn04413, EC 2.7.1.156
   Adenosyl cobinamide + GTP ⇌ GDP + Adenosyl cobinamide phosphate + H+  (cytosol)
   Genes: ppg:PputGB1_1277

16. Adenosyl cobinamide phosphate guanyltransferase, EC 2.7.7.62
   GTP + Adenosyl cobinamide phosphate ⇌ Adenosylcobinamide-GDP + PPi  (cytosol)
   Genes: ppg:PputGB1_1277

17. Adenosyl cobinamide kinase, EC 2.7.1.156
   Adenosyl cobinamide + ATP ⇌ Adenosyl cobinamide phosphate + ADP + H+  (cytosol)
   Genes: ppg:PputGB1_1277

18. adenosylcobyric acid:(R)-1-aminopropan-2-ol ligase (ADP-forming), EC 6.3.1.10
   1-Aminopropan-2-ol + ATP + Adenosylcobyric acid ⇌ ADP + Phosphate + H+ + Adenosyl cobinamide  (cytosol)
   Genes: ppuh:B479_06415 or ppun:PP4_40960 or rhf:EUB48_06335 or thv:ADU37_CDS17790

19. S-Adenosyl-L-Methionine:1-Precorrin-6Y C5,15-Methyltransferase (C-12-Decarboxylating), EC 2.1.1.132
   Precorrin 6B + 2 S-Adenosyl-L-methionine ⇌ Precorrin 8 + CO2 + 2 S-Adenosyl-homocysteine + 2 H+  (cytosol)
   Genes: ppw:PputW619_4620

20. S-Adenosyl-L-Methionine:Cobalt-Precorrin-5B (C1)-Methyltransferase, EC 2.1.1.195
   Cobalt-precorrin 5B + S-Adenosyl-L-methionine ⇌ Cobalt-precorrin 6 + S-Adenosyl-homocysteine + H+  (cytosol)
   Genes: fpa:FPR_29210 or ppf:Pput_4709 or fpra:CG447_11805 or pth:PTH_0951

21. Precorrin 5 <=> Precorrin 6X, EC 2.1.1.152
   Precorrin 5 + H2O + S-Adenosyl-L-methionine ⇌ Precorrin 6A + S-Adenosyl-homocysteine + Acetate + 2 H+  (cytosol)
   Genes: mbry:B1812_16085 or ppw:PputW619_2104

22. S-Adenosyl-L-methionine:precorrin-4 C20-methyltransferase, EC 2.1.1.130
   Precorrin 2 + S-Adenosyl-L-methionine ⇌ Precorrin 3A + S-Adenosyl-homocysteine + H+  (cytosol)
   Genes: pput:L483_29285

23. S-adenosyl-L-methionine:cobalt-factor-II C20-methyltransferase, EC 2.1.1.151
   S-Adenosyl-L-methionine + Cobalt-precorrin 2 ⇌ Cobalt-factor III + S-Adenosyl-homocysteine + H+  (cytosol)
   Genes: pput:L483_29285

24. Uroporphyrinogen Methyltransferase, EC 2.1.1.107
   2 S-Adenosyl-L-methionine + UroporphyrinogenIII ⇌ 2 S-Adenosyl-homocysteine + H+ + Precorrin 2  (cytosol)
   Genes: ppun:PP4_17540 or fmy:HO273_02705 or ppx:T1E_3774

25. S-Adenosyl-L-methionine:precorrin-3B C17-methyltransferase, EC 2.1.1.131
   Precorrin 3B + S-Adenosyl-L-methionine ⇌ Precorrin 4 + S-Adenosyl-homocysteine + 2 H+  (cytosol)
   Genes: ppw:PputW619_4616

26. precorrin-3B C17-methyltransferase, EC 2.1.1.131
   Cobalt-precorrin 3 + S-Adenosyl-L-methionine ⇌ Cobalt-precorrin 4 + S-Adenosyl-homocysteine + H+  (cytosol)
   Genes: ppw:PputW619_4616

27. S-adenosyl-L-methionine:precorrin-4 C11 methyltransferase, EC 2.1.1.133
   S-Adenosyl-L-methionine + Precorrin 4 ⇌ Precorrin 5 + S-Adenosyl-homocysteine + H+  (cytosol)
   Genes: pmos:O165_011755

28. Precorrin-4 C11-Methyltransferase, EC 2.1.1.133
   S-Adenosyl-L-methionine + Cobalt-precorrin 4 ⇌ S-Adenosyl-homocysteine + Cobalt-precorrin 5  (cytosol)
   Genes: pmos:O165_011755

29. Cobalt-Precorrin5A Hydrolase, EC 3.7.1.12
   Cobalt-precorrin 5 + H2O ⇌ H+ + Acetaldehyde + Cobalt-precorrin 5B  (cytosol)
   Genes: ppw:PputW619_2778 or ppw:PputW619_4616

30. S-Adenosyl-L-methionine:uroporphyrin-III C-methyltransferase, EC 1.3.1.76
   NAD + Precorrin 2 ⇌ NADH + 2 H+ + Sirohydrochlorin  (cytosol)
   Genes: ppun:PP4_17540 or fmy:HO273_02705

31. Anaerobic Cobalt Chelatase, EC 4.99.1.3
   Co2+ + Sirohydrochlorin ⇌ Cobalt-precorrin 2 + 2 H+  (cytosol)
   Genes: kal:KALB_1452

32. Sirohydrochlorin Ferrochelatase, EC 4.99.1.4
   Sirohydrochlorin + Fe2+ ⇌ Siroheme + 2 H+  (cytosol)
   Genes: ppun:PP4_17540 or fmy:HO273_02705

33. precorrin-3A,NADH:oxygen oxidoreductase (20-hydroxylating), EC 1.14.13.83
   NADH + O2 + 2 H+ + Precorrin 3A ⇌ H2O + NAD + Precorrin 3B  (cytosol)
   Genes: ppw:PputW619_4619

34. precorrin-6Y:NADP+ oxidoreductase, EC 1.3.1.54
   NADP + Precorrin 6B ⇌ Precorrin 6A + NADPH + H+  (cytosol)
   Genes: pput:L483_29310

35. precorrin-6A reductase, EC 1.3.1.54
   NADPH + 2 H+ + Cobalt-precorrin 6 ⇌ Cobalt-precorrin 6B + NADP  (cytosol)
   Genes: pput:L483_29310

36. Precorrin 8X 11,12-methylmutase, EC 5.4.1.2, 5.4.99.61
   3 H+ + Precorrin 8 ⇌ Hydrogenobyrinate  (cytosol)
   Genes: pmos:O165_019885

37. (S)-4-Amino-5-oxopentanoate 4,5-aminomutase, EC 5.4.3.8
   L-Glutamate1-semialdehyde ⇌ 5-Aminolevulinate  (cytosol)
   Genes: apre:CNX65_15855 or pen:PSEEN4804

38. 5-Aminolevulinate hydro-lyase(adding 5-aminolevulinate and, EC 4.2.1.24
   2 5-Aminolevulinate → Porphobilinogen + 2 H2O + H+  (cytosol)
   Genes: ppg:PputGB1_2870

39. (4-[2-carboxyethyl]-3-[carboxymethyl]pyrrol-2-yl)methyltransferase (hydrolysing), EC 2.5.1.61, 4.3.1.8
   H2O + 4 Porphobilinogen → 4 NH3 + Hydroxymethylbilane  (cytosol)
   Genes: ppt:PPS_0160

40. Hydroxymethylbilane hydro-lyase(cyclizing), EC 4.2.1.75
   Hydroxymethylbilane ⇌ UroporphyrinogenIII + H2O  (cytosol)
   Genes: ppud:DW66_0176

41. Uroporphyrinogen Iii Decarboxylase, EC 4.1.1.37
   4 H+ + UroporphyrinogenIII → 4 CO2 + CoproporphyrinogenIII  (cytosol)
   Genes: ppg:PputGB1_5124

42. Coproporphyrinogen-Iii:S-Adenosyl-L-Methionine Oxidoreductase(Decarboxylating), EC 1.3.98.3, 1.3.99.22
   CoproporphyrinogenIII + 2 S-Adenosyl-L-methionine ⇌ ProtoporphyrinogenIX + 2 5'-Deoxyadenosine + 2 CO2 + 2 L-Methionine  (cytosol)
   Genes: csr:Cspa_c34350 or mox:DAMO_2121 or kbs:EPA93_30765 or ppun:PP4_15080

43. Protoporphyrinogen Oxidase (Ppox), EC 1.3.3.4
   3 O2 + 2 ProtoporphyrinogenIX ⇌ 6 H2O + 2 Protoporphyrin  (cytosol)
   Genes: srj:SRO_0828 or fra:Francci3_1335

44. FCLT, EC 4.99.1.1
   Protoporphyrin + Fe2+ ⇌ Heme + 2 H+  (cytosol)
   Genes: psv:PVLB_21360

45. Heme O Biosynthesis, EC 2.5.1.-
   Heme + Farnesyldiphosphate + H2O ⇌ hemeO + PPi + H+  (cytosol)
   Genes: ppx:T1E_4596 or ppun:PP4_01020

46. Magnesium-protoporphyrin IX chelatase, EC 6.6.1.1
   Mg + H2O + ATP + Protoporphyrin ⇌ Mg-protoporphyrin IX + ADP + Phosphate + 3 H+  (cytosol)
   Genes: hahe:ENC22_28375 or mka:MK0192 or erk:CD351_13830 or ppw:PputW619_2772

47. Coproporphyrinogen Iii Oxidase, EC 1.3.3.3
   O2 + 2 H+ + CoproporphyrinogenIII → 2 H2O + 2 CO2 + ProtoporphyrinogenIX  (cytosol)
   Genes: ppt:PPS_0036

48. precorrin-8X methylmutase, EC 5.4.1.2, 5.4.99.60
   Cobalt-precorrin 8 ⇌ Cobyrinate + H+  (cytosol)
   Genes: pmos:O165_019885

49. Bilirubin:oxygen oxidoreductase, EC 1.3.3.5
   2 Bilirubin + O2 → 2 Biliverdin + 2 H2O  (cytosol)
   Genes: pue:FV140_01735

50. RXN-10642, EC 4.1.1.37
   UroporphyrinogenI + 4 H+ → CoproporphyrinogenI + 4 CO2  (cytosol)
   Genes: ppg:PputGB1_5124

Subsystem: Porphyrin and chlorophyll metabolism